Glutathione metabolism in Labilibaculum antarcticum

Class: Sulfur metabolism. Proteins placed by automatic annotation (unreviewed entries).

Member: gamma-glutamyltransferase (EC 2.3.2.2); glutathione gamma-glutamate hydrolase (EC 3.4.19.13). Genes: ALGA_2334 (A0A1Y1CN18)
  an N-terminal (5-L-glutamyl)-[peptide] + an alpha-amino acid = 5-L-glutamyl amino acid + an N-terminal L-alpha-aminoacyl-[peptide] [RHEA:23904]
  glutathione + H2O = L-cysteinylglycine + L-glutamate [RHEA:28807]
  an S-substituted glutathione + H2O = an S-substituted L-cysteinylglycine + L-glutamate [RHEA:59468]
Member: glutathione gamma-glutamate hydrolase (EC 3.4.19.13); gamma-glutamyltransferase (EC 2.3.2.2). Genes: ALGA_0198 (A0A1Y1CEQ5)
  an S-substituted glutathione + H2O = an S-substituted L-cysteinylglycine + L-glutamate [RHEA:59468]
  an N-terminal (5-L-glutamyl)-[peptide] + an alpha-amino acid = 5-L-glutamyl amino acid + an N-terminal L-alpha-aminoacyl-[peptide] [RHEA:23904]
  glutathione + H2O = L-cysteinylglycine + L-glutamate [RHEA:28807]
